Carbohydrate-active enzymes of one genome, by CAZy family (locus or protein name [GenBank protein]).
Glycoside Hydrolases (GH) in 34 proteins; GlycosylTransferases (GT) in 41 proteins; Polysaccharide Lyases (PL) in 1 proteins; Carbohydrate Esterases (CE) in 8 proteins; Carbohydrate-Binding Modules (CBM) in 9 proteins

GH1
  U7230_03630 [WRP18106.1]
  U7230_14405 [WRP17253.1]
GH3
  U7230_00555 [WRP17544.1]
  U7230_14105 (NagZ) [WRP17197.1]
GH4
  U7230_02775 [WRP17954.1]
  U7230_00465 [WRP17527.1]
GH5
  U7230_00595 [WRP17552.1]
GH13
  U7230_09785 [WRP16386.1]
  U7230_08475 [WRP16142.1]
  U7230_07980 [WRP16048.1]
GH15
  U7230_04060 [WRP18188.1]
GH18
  U7230_04900 [WRP18349.1]
GH20
  U7230_00795 [WRP17589.1]
  U7230_00440 [WRP17522.1]
GH23
  U7230_00865 (fragment) [WRP17602.1]
  U7230_09050 [WRP16249.1]
GH31
  U7230_04040 [WRP18184.1]
  U7230_00920 [WRP17611.1]
GH38
  U7230_02535 [WRP17909.1]
GH42
  U7230_03875 [WRP18154.1]
  U7230_00445 [WRP17523.1]
  U7230_09235 [WRP16284.1]
GH57
  U7230_09805 [WRP16390.1]
GH84
  U7230_12405 [WRP16876.1]
GH125
  U7230_08865 [WRP16213.1]
GH130
  U7230_02485 [WRP17899.1]
GH163
  U7230_00035 [WRP17441.1]
GH171
  U7230_06695 [WRP18682.1]
  U7230_09150 [WRP16267.1]
  U7230_10825 [WRP16582.1]
GH176
  U7230_01700 [WRP17749.1]
GHnc
  U7230_00895 [WRP17606.1]
  U7230_03635 [WRP18107.1]
  U7230_13540 [WRP17092.1]
GT2
  U7230_11170 [WRP18964.1]
  U7230_05000 [WRP18369.1]
  U7230_02315 [WRP17867.1]
  U7230_04870 [WRP18343.1]
  U7230_07500 [WRP18828.1]
  U7230_11150 [WRP16643.1]
  U7230_11125 [WRP16638.1]
  U7230_08740 [WRP16190.1]
GT2+GT2+GT2
  U7230_08750 [WRP16192.1]
GT4
  U7230_01210 [WRP17667.1]
  U7230_07595 [WRP18939.1]
  U7230_07600 [WRP18845.1]
  U7230_07490 [WRP18826.1]
  U7230_01975 [WRP17802.1]
  U7230_06650 [WRP18674.1]
  U7230_07585 [WRP18843.1]
  U7230_06605 [WRP18665.1]
  U7230_07605 [WRP18846.1]
  U7230_07510 (fragment) [WRP18830.1]
  U7230_07495 [WRP18827.1]
  U7230_07615 [WRP18848.1]
  U7230_01200 [WRP17665.1]
  U7230_06385 [WRP18623.1]
  U7230_07925 [WRP16037.1]
  U7230_08690 [WRP16180.1]
  U7230_07945 [WRP16041.1]
  U7230_07920 [WRP16036.1]
  U7230_10830 [WRP16583.1]
  U7230_09800 [WRP16389.1]
  U7230_08695 [WRP16181.1]
GT19
  U7230_12525 (LpxB) [WRP16900.1]
GT26
  U7230_03040 (CsaB) [WRP18904.1]
GT28
  U7230_06340 [WRP18615.1]
  U7230_11375 [WRP16687.1]
GT35
  U7230_08250 (GlgP) [WRP16098.1]
  U7230_08515 (GlgP) [WRP16150.1]
GT51
  U7230_06815 [WRP18700.1]
  U7230_01705 [WRP17750.1]
GTnc
  U7230_05010 [WRP18371.1]
  U7230_11145 [WRP16642.1]
  U7230_11130 [WRP16639.1]
PL39
  U7230_10800 [WRP16578.1]
CE4
  U7230_04890 [WRP18347.1]
  U7230_11370 [WRP16686.1]
CE7
  U7230_14620 (fragment) [WRP17294.1]
  U7230_00470 [WRP17528.1]
CE9
  U7230_03195 (NagA) [WRP18029.1]
  U7230_10810 (fragment) [WRP18962.1]
CE11
  U7230_12545 (LpxC) (fragment) [WRP16904.1]
CE14
  U7230_00930 [WRP17613.1]
CBM50
  U7230_04885 [WRP18346.1]
  U7230_01880 [WRP17783.1]
  U7230_11635 [WRP16729.1]
CBM50+CBM50
  U7230_10285 [WRP16482.1]
  U7230_11475 [WRP16702.1]
CBM50+CBM50+CBM50
  U7230_02690 [WRP17938.1]
CBM50+CBM50+CBM50+CBM50
  U7230_07240 [WRP18777.1]
  U7230_12950 [WRP16982.1]
CBMnc
  U7230_09395 (fragment) [WRP16314.1]

Together, these records describe Carboxydichorda subterranea L945.